Xylose Degradation I (SMP0332131, PW337831)

Organism: Hafnia alvei ATCC 51873
Category: Metabolite Pathway / Metabolic
Propagated by homology from SMP0002117

Compounds and other labels in the diagram
Adenosine diphosphate; Adenosine triphosphate; D-Xylulose; Hydrogen Ion; Phosphate; Protein; Xylulose 5-phosphate; β-D-xylopyranose

Summary
Escherichia coli can utilize D-xylose as the sole source of carbon and energy for the cell. A low-affinity proton motive force or a high-affinity ATP-driven (ABC) transport system brings unphosphorylated D-xylose into the cell. Following entry, D-xylose is converted to D-xylulose by an isomerase and then converted to the pentose phosphate pathway intermediate, D-xylulose 5-phosphate via a kinase. D-xylulose 5-phosphate can then enter pathways of metabolism to meet the cells needs.